2-deoxy-D-ribose 1-phosphate degradation in Cellulomonas triticagri

Class: Carbohydrate degradation. Proteins placed by automatic annotation (unreviewed entries).

Sub-pathway: D-glyceraldehyde 3-phosphate and acetaldehyde from 2-deoxy-alpha-D-ribose 1-phosphate
Step 2 of 2: deoxyribose-phosphate aldolase (EC 4.1.2.4). Genes: deoC (EBM89_12040, A0A3M2J818)
  2-deoxy-D-ribose 5-phosphate = D-glyceraldehyde 3-phosphate + acetaldehyde [RHEA:12821]
